A KEGG organism pathway
Organism: Candidatus Nanopelagicus abundans (Prokaryotes > Bacteria > Actinomycetota > Nanopelagicus)
Derived from the reference map by orthology, which does not show that the pathway is active here.
Only part of this genome's gene assignments is listed here.

[Genes]
B1sIIB91_05045: enolase [K01689; EC 4.2.1.11]

The pathway described above: RNA degradation - Candidatus Nanopelagicus abundans
KEGG pathway nab03018
Class: Genetic Information Processing > Folding, sorting and degradation
